# RNA polymerase - Corynebacterium argentoratense
KEGG pathway caz03020
Organism: Corynebacterium argentoratense (Prokaryotes > Bacteria > Actinomycetota > Corynebacterium)
Projected from a reference pathway through KEGG orthologs, so not all of it need apply to this organism.
Class: Genetic Information Processing > Transcription

[Genes]
* CARG_01195: DNA-directed RNA polymerase subunit beta [K03043; EC 2.7.7.6]
* CARG_01200: DNA-directed RNA polymerase subunit beta' [K03046; EC 2.7.7.6]
* CARG_01500: DNA-directed RNA polymerase subunit alpha [K03040; EC 2.7.7.6]
* CARG_05195: DNA-directed RNA polymerase subunit omega [K03060; EC 2.7.7.6]
